Organism: Polyangium spumosum. Proteins placed by automatic annotation (unreviewed entries).

Sub-pathway: protoheme from protoporphyrin-IX
Step 1 of 1: protoporphyrin ferrochelatase (EC 4.98.1.1); coproporphyrin ferrochelatase (EC 4.99.1.9). Genes: hemH (GF068_19965, A0A6N7PQ44)
  heme b + 2 H(+) = protoporphyrin IX + Fe(2+) [RHEA:22584]
  Fe-coproporphyrin III + 2 H(+) = coproporphyrin III + Fe(2+) [RHEA:49572]

Pathway: protoheme biosynthesis (porphyrin-containing compound metabolism) in Polyangium spumosum.
